A KEGG organism pathway
Organism: Photorhabdus akhurstii (Prokaryotes > Bacteria > Enterobacteria > Photorhabdus)
The steps and any description are KEGG's general ones. This genome's genes are matched to them by orthology.

[Genes]
B0X70_04125: DNA mismatch repair protein MutS [K03555]
B0X70_23090: DNA mismatch repair protein MutL [K03572]
B0X70_18530: DNA mismatch repair endonuclease MutH [K03573]
B0X70_05535: Fis family transcriptional regulator [K03657; EC 5.6.2.4]
B0X70_23420: DNA helicase II [K03657; EC 5.6.2.4]
B0X70_14550: exodeoxyribonuclease I [K01141; EC 3.1.11.1]
B0X70_13810: exodeoxyribonuclease VII large subunit [K03601; EC 3.1.11.6]
B0X70_19350: exodeoxyribonuclease VII small subunit [K03602; EC 3.1.11.6]
B0X70_15020: exodeoxyribonuclease X [K10857; EC 3.1.11.-]
B0X70_17945: single-stranded-DNA-specific exonuclease RecJ [K07462; EC 3.1.-.-]
B0X70_02635: ssDNA-binding protein [K03111]
B0X70_05515: single-stranded DNA-binding protein [K03111]
B0X70_21420: single-stranded DNA-binding protein [K03111]
B0X70_03920: DNA polymerase III subunit alpha [K02337; EC 2.7.7.7]
B0X70_00010: DNA polymerase III subunit beta [K02338; EC 2.7.7.7]
B0X70_19125: DNA polymerase III subunit gamma/tau [K02343; EC 2.7.7.7]
B0X70_06625: DNA polymerase III subunit delta [K02340; EC 2.7.7.7]
B0X70_14445: DNA polymerase III subunit delta' [K02341; EC 2.7.7.7]
B0X70_05070: DNA polymerase III subunit epsilon [K02342; EC 2.7.7.7]
B0X70_13715: DNA polymerase III subunit theta [K02345; EC 2.7.7.7]
B0X70_22590: DNA polymerase III subunit chi [K02339; EC 2.7.7.7]
B0X70_03035: DNA polymerase III subunit psi [K02344; EC 2.7.7.7]
B0X70_01300: DNA ligase
ligA (B0X70_07105): DNA ligase (NAD(+)) LigA [K01972; EC 6.5.1.2]
B0X70_00405: DNA adenine methylase [K06223; EC 2.1.1.72]
B0X70_17505: restriction endonuclease subunit M [K06223; EC 2.1.1.72]
B0X70_24490: DNA adenine methylase [K06223; EC 2.1.1.72]

This pathway is Mismatch repair - Photorhabdus akhurstii.
KEGG pathway pakh03430
Class: Genetic Information Processing > Replication and repair
